Dimethylallyl diphosphate biosynthesis in Aureitalea marina

Class: Isoprenoid biosynthesis. Proteins placed by automatic annotation (unreviewed entries).

Other members. Genes: BST85_07760 (A0A2S7KQA9)
